Phosphotransferase system (PTS) - Bradyrhizobium barranii subsp. barranii
KEGG pathway bban02060
Organism: Bradyrhizobium barranii subsp. barranii (Prokaryotes > Bacteria > Alphaproteobacteria > Bradyrhizobium)
Projected from a reference pathway through KEGG orthologs, so not all of it need apply to this organism.
Class: Environmental Information Processing > Membrane transport

The phosphoenolpyruvate (PEP)-dependent phosphotransferase system (PTS) is a major mechanism used by bacteria for uptake of carbohydrates, particularly hexoses, hexitols, and disaccharides, where the source of energy is from PEP. The PTS consists of two general components, enzyme I (EI) and histidine phosphocarrier protein (HPr), and of membrane-bound sugar specific permeases (enzymes II). Each enzyme II (EII) complex consists of one or two hydrophobic integral membrane domains (domains C and D) and two hydrophilic domains (domains A and B). EII complexes may exist as distinct proteins or as a single multidomain protein. The PTS catalyzes the uptake of carbohydrates and their conversion into their respective phosphoesters during transport. There are four successive phosphoryl transfers in the PTS. Initial autophosphorylation of EI, using PEP as a substrate, is followed by transfer of the phosphoryl group from EI to HPr. EIIA catalyzes the self-phosphoryl transfer from HPr after which the phosphoryl group is transferred to histidine or cysteine residues of EIIB. The sugar is transported through the membrane-bound EIIC and is phosphorylated by the appropriate sugar-specific EIIB.

[Interactions and regulation (reference wiring, genes placed by orthology)]
* ptsP activates J4G43_042655 [ptsH]/J4G43_048775 [ptsH] by phosphorylation.
* J4G43_042655 [ptsH]/J4G43_048775 [ptsH] activates J4G43_048770 [manXa] by phosphorylation.
* J4G43_048770 [manXa] is linked to D-Mannose 6-phosphate (relation type not given).
* D-Mannose is linked to J4G43_048770 [manXa] (relation type not given).
* Nitrogen is linked to ptsN (relation type not given).

[Genes]
* ptsP (J4G43_042650): phosphoenolpyruvate--protein phosphotransferase [K08483; EC 2.7.3.9]
* J4G43_042655: HPr family phosphocarrier protein [K02784]
* J4G43_048775: HPr family phosphocarrier protein [K02784]
* J4G43_048770: PTS sugar transporter subunit IIA [K02793; EC 2.7.1.191]
* ptsP (J4G43_050410): phosphoenolpyruvate--protein phosphotransferase [K08484; EC 2.7.3.9]
* ptsN (J4G43_000640): PTS IIA-like nitrogen regulatory protein PtsN [K02806; EC 2.7.1.-]
